Organism: Mus musculus (translated from human by orthology)
Modification: dephosphorylation

Substrates and sites (the sources may list a subunit or partner of the modifying enzyme):
Ago2: Ser825 [SIGNOR; PMID 28114302]; Ser829 [SIGNOR; PMID 28114302]; Thr831 [SIGNOR; PMID 28114302]; Ser832 [SIGNOR; PMID 28114302]; Ser835 [SIGNOR; PMID 28114302]
H2ax: Ser140 [DEPOD; PMID 20065038]
Map3k7: Thr187 [DEPOD, SIGNOR; PMID 17079228]

Enzyme: Ppp6c
Protein name: Serine/threonine-protein phosphatase 6 catalytic subunit